Transport, Outer Membrane Porin in Arcobacter lekithochrous LFT 1 7
Subsystem of EMBL GEMs Arcobacter lekithochrous LFT 1 7, a genome-scale metabolic model of Arcobacter lekithochrous LFT 1 7. It holds 60 reactions and 3 genes.
The model file names no subsystems; reactions are grouped by the subsystem or pathway that their identifiers have in BiGG, VMH, KEGG or MetaCyc, so a group may be only a fragment of its pathway.

- 3 Hydroxyphenylacetic acid [extracellular space] <=> 3 Hydroxyphenylacetic acid [periplasm]. 3 hydroxyphenylacetic acid transport via diffusion extracellular to periplasm, no gene assigned.
- L-alanine-D-glutamate-meso-2,6-diaminoheptanedioate [extracellular space] <=> L-alanine-D-glutamate-meso-2,6-diaminoheptanedioate [periplasm]. LalaDgluMdap (tripeptide) transport via diffusion (extracellular to periplasm), no gene assigned.
- L-alanine-D-glutamate-meso-2,6-diaminoheptanedioate-D-alanine [extracellular space] <=> L-alanine-D-glutamate-meso-2,6-diaminoheptanedioate-D-alanine [periplasm]. LalaDgluMdapDala (pentapeptide) transport via diffusion (extracellular to periplasm), no gene assigned.
- O-Acetyl-L-serine [extracellular space] <=> O-Acetyl-L-serine [periplasm]. O-Acetyl-L-serine transport via diffusion (extracellular to periplasm), no gene assigned.
- Acetate [extracellular space] <=> Acetate [periplasm]. Acetate transport via diffusion (extracellular to periplasm), encoded by WP_071626165.1 or WP_071627097.1.
- Adenine [extracellular space] <=> Adenine [periplasm]. Adenine transport via diffusion (extracellular to periplasm), no gene assigned.
- N-Acetyl-D-glucosamine(anhydrous)N-Acetylmuramic acid [extracellular space] <=> N-Acetyl-D-glucosamine(anhydrous)N-Acetylmuramic acid [periplasm]. GlcNAc-anhMurNAc transport via diffusion (extracellular to periplasm), no gene assigned.
- Arsenite [extracellular space] <=> Arsenite [periplasm]. Arsenite transport via diffusion (extracellular to periplasm), no gene assigned.
- L-Aspartate [extracellular space] <=> L-Aspartate [periplasm]. L-aspartate transport via diffusion (extracellular to periplasm), no gene assigned.
- Butyrate (n-C4:0) [extracellular space] <=> Butyrate (n-C4:0) [periplasm]. Butyrate transport via diffusion (extracellular to periplasm), encoded by WP_071626165.1 or WP_071627097.1.
- Calcium [extracellular space] <=> Calcium [periplasm]. Calcium (Ca+2) transport via diffusion (extracellular to periplasm) (EC 3.6.3.8), encoded by WP_071626165.1 or WP_071627097.1.
- Cadmium [extracellular space] <=> Cadmium [periplasm]. Cadmium (Cd+2) transport via diffusion (extracellular to periplasm), encoded by WP_071626165.1 or WP_071627097.1.
- Choline [extracellular space] <=> Choline [periplasm]. Choline transport via diffusion (extracellular to periplasm), no gene assigned.
- Chloride [extracellular space] <=> Chloride [periplasm]. Chloride (Cl-1) transport via diffusion (extracellular to periplasm), encoded by WP_071626165.1 or WP_071627097.1.
- CO2 [extracellular space] <=> CO2 [periplasm]. CO2 transport via diffusion (extracellular to periplasm), encoded by WP_071626165.1 or WP_071627097.1.
- Co2+ [extracellular space] <=> Co2+ [periplasm]. Cobalt (Co+2) transport via diffusion (extracellular to periplasm), encoded by WP_071626165.1 or WP_071627097.1.
- Cu2+ [extracellular space] <=> Cu2+ [periplasm]. Copper (Cu+2) transport via diffusion (extracellular to periplasm), encoded by WP_071626165.1 or WP_071627097.1.
- D-Alanine [extracellular space] <=> D-Alanine [periplasm]. D-Alanine transport via diffusion (extracellular to periplasm), no gene assigned.
- Ethanol [extracellular space] <=> Ethanol [periplasm]. Ethanol transport via diffusion (extracellular to periplasm), encoded by WP_071626165.1 or WP_071627097.1.
- Fe2+ [extracellular space] <=> Fe2+ [periplasm]. Iron (II) transport via diffusion (extracellular to periplasm), encoded by WP_071626165.1 or WP_071627097.1.
- Fe3+ [extracellular space] <=> Fe3+ [periplasm]. Iron (III) transport via diffusion (extracellular to periplasm), encoded by WP_071626165.1 or WP_071627097.1.
- Formate [extracellular space] <=> Formate [periplasm]. Formate transport via diffusion (extracellular to periplasm), encoded by WP_071626165.1 or WP_071627097.1.
- Sn-Glycero-3-phosphoethanolamine [extracellular space] <=> Sn-Glycero-3-phosphoethanolamine [periplasm]. Glycero-3-phosphoethanolamine transport via diffusion (extracellular to periplasm), no gene assigned.
- D-Gluconate [extracellular space] <=> D-Gluconate [periplasm]. D-gluconate transport via diffusion (extracellular to periplasm), no gene assigned.
- D-Glucuronate [extracellular space] <=> D-Glucuronate [periplasm]. D-glucuronat transport via diffusion (extracellular to periplasm), encoded by WP_071626165.1 or WP_071627097.1.
- Glycerol [extracellular space] <=> Glycerol [periplasm]. Glycerol transport via diffusion (extracellular to periplasm), encoded by WP_071626165.1 or WP_071627097.1.
- Glycine [extracellular space] <=> Glycine [periplasm]. Glycine transport via diffusion (extracellular to periplasm), no gene assigned.
- Reduced glutathione [extracellular space] <=> Reduced glutathione [periplasm]. Glutathione transport via diffusion (extracellular to periplasm), no gene assigned.
- H2O [extracellular space] <=> H2O [periplasm]. H2O transport via diffusion (extracellular to periplasm), encoded by WP_071626165.1 or WP_071627097.1 (can also be spontaneous).
- Hydrogen sulfide [extracellular space] <=> Hydrogen sulfide [periplasm]. H2s transport via diffusion (extracellular to periplasm), no gene assigned.
- H2 [extracellular space] <=> H2 [periplasm]. Hydrogen transport via diffusion (extracellular to periplasm), encoded by WP_071626165.1 or WP_071627097.1.
- L-Histidine [extracellular space] <=> L-Histidine [periplasm]. L-histidine transport via diffusion (extracellular to periplasm), encoded by WP_071627903.1.
- H+ [extracellular space] <=> H+ [periplasm]. Proton transport via diffusion (extracellular to periplasm), encoded by WP_071626165.1 or WP_071627097.1.
- Hypoxanthine [extracellular space] <=> Hypoxanthine [periplasm]. Hypoxanthine transport via diffusion (extracellular to periplasm), encoded by WP_071626165.1 or WP_071627097.1.
- L-Isoleucine [extracellular space] <=> L-Isoleucine [periplasm]. L-isoleucine transport via diffusion (extracellular to periplasm), encoded by WP_071626165.1 or WP_071627097.1.
- Potassium [extracellular space] <=> Potassium [periplasm]. Potassium transport via diffusion (extracellular to periplasm), encoded by WP_071626165.1 or WP_071627097.1.
- L-Leucine [extracellular space] <=> L-Leucine [periplasm]. L-leucine transport via diffusion (extracellular to periplasm), encoded by WP_071626165.1 or WP_071627097.1.
- L-Lysine [extracellular space] <=> L-Lysine [periplasm]. L-lysine transport via diffusion (extracellular to periplasm), encoded by WP_071626165.1 or WP_071627097.1.
- Methanol [extracellular space] <=> Methanol [periplasm]. Methanol transport via diffusion (extracellular to periplasm), encoded by WP_071626165.1 or WP_071627097.1.
- L-Methionine [extracellular space] <=> L-Methionine [periplasm]. L-methionine transport via diffusion (extracellular to periplasm), no gene assigned.
- Magnesium [extracellular space] <=> Magnesium [periplasm]. Magnesium (Mg+2) transport via diffusion (extracellular to periplasm), encoded by WP_071626165.1 or WP_071627097.1.
- Mn2+ [extracellular space] <=> Mn2+ [periplasm]. Manganese (Mn+2) transport via diffusion (extracellular to periplasm), encoded by WP_071626165.1 or WP_071627097.1.
- Sodium [extracellular space] <=> Sodium [periplasm]. Sodium transport via diffusion (extracellular to periplasm), encoded by WP_071626165.1 or WP_071627097.1.
- Ammonium [extracellular space] <=> Ammonium [periplasm]. Ammonia transport via diffusion (extracellular to periplasm), encoded by WP_071626165.1 or WP_071627097.1 (can also be spontaneous).
- Nickel [extracellular space] <=> Nickel [periplasm]. Nickel transport via diffusion (extracellular to periplasm), encoded by WP_071626165.1 or WP_071627097.1.
- Nitrite [extracellular space] <=> Nitrite [periplasm]. Nitrite transport via diffusion (extracellular to periplasm), encoded by WP_071626165.1 or WP_071627097.1.
- Nitrate [extracellular space] <=> Nitrate [periplasm]. Nitrate transport via diffusion (extracellular to periplasm), encoded by WP_071626165.1 or WP_071627097.1.
- Phosphate [extracellular space] <=> Phosphate [periplasm]. Phosphate transport via diffusion (extracellular to periplasm), encoded by WP_071626165.1 or WP_071627097.1.
- Propionate (n-C3:0) [extracellular space] <=> Propionate (n-C3:0) [periplasm]. Propionate transport via diffusion, encoded by WP_071626165.1 or WP_071627097.1.
- L-Prolinylglycine [extracellular space] <=> L-Prolinylglycine [periplasm]. L-Prolinylglycine transport via diffusion (extracellular to periplasm), no gene assigned.
- L-Proline [extracellular space] <=> L-Proline [periplasm]. L-proline transport via diffusion (extracellular to periplasm), no gene assigned.
- Putrescine [extracellular space] <=> Putrescine [periplasm]. Putrescine transport via diffusion (extracellular to periplasm), no gene assigned.
- Pyruvate [extracellular space] <=> Pyruvate [periplasm]. Pyruvate transport via diffusion (extracellular to periplasm), encoded by WP_071626165.1 or WP_071627097.1.
- Sulfite [extracellular space] <=> Sulfite [periplasm]. Sulfite transport via diffusion (extracellular to periplasm), encoded by WP_071626165.1 or WP_071627097.1.
- Sulfate [extracellular space] <=> Sulfate [periplasm]. Sulfate transport via diffusion (extracellular to periplasm), encoded by WP_071626165.1 or WP_071627097.1.
- Taurine [extracellular space] <=> Taurine [periplasm]. Taurine transport via diffusion (extracellular to periplasm), encoded by WP_071626165.1 or WP_071627097.1.
- Trehalose [extracellular space] <=> Trehalose [periplasm]. Trehalose transport via diffusion (extracellular to periplasm), no gene assigned.
- Thiosulfate [extracellular space] <=> Thiosulfate [periplasm]. Thiosulfate transport via diffusion (extracellular to periplasm), encoded by WP_071626165.1 or WP_071627097.1.
- L-Valine [extracellular space] <=> L-Valine [periplasm]. L-valine transport via diffusion (extracellular to periplasm), encoded by WP_071626165.1 or WP_071627097.1.
- Zinc [extracellular space] <=> Zinc [periplasm]. Zinc (Zn+2) transport via diffusion (extracellular to periplasm), encoded by WP_071626165.1 or WP_071627097.1.

Genes: WP_071626165.1, WP_071627097.1, WP_071627903.1